L-cysteine biosynthesis in Podilymbus podiceps

Class: Amino-acid biosynthesis. Proteins placed by automatic annotation (unreviewed entries).

Sub-pathway: L-cysteine from L-homocysteine and L-serine
Step 2 of 2: cystathionine gamma-lyase (EC 4.4.1.1); homocysteine desulfhydrase (EC 4.4.1.2). Genes: Cth (PODPOD_R03681, A0A7L0STQ1)
  L,L-cystathionine + H2O = 2-oxobutanoate + L-cysteine + NH4(+) [RHEA:14005]
  L-homoserine = 2-oxobutanoate + NH4(+) [RHEA:24923]
  L-cysteine + H2O = hydrogen sulfide + pyruvate + NH4(+) + H(+) [RHEA:24931]
  L-homocysteine + H2O = 2-oxobutanoate + hydrogen sulfide + NH4(+) + H(+) [RHEA:14501]
  L-selenocystathionine + H2O = L-selenocysteine + 2-oxobutanoate + NH4(+) [RHEA:31151]
